One subsystem of Prevotella sp oral taxon 473 str F0040 (ModelSEED/AGORA2_models), a genome-scale metabolic model of Alloprevotella sp. oral taxon 473: 40 reactions and 18 genes.
The model file names no subsystems; reactions are grouped by the subsystem or pathway that their identifiers have in BiGG, VMH, KEGG or MetaCyc, so a group may be only a fragment of its pathway.

reaction | equation | compartment | EC | gene rule | PMID
3-oxoacyl-[acyl-carrier-protein] reductase (n-C4:0) | Acetoacetyl-ACP + proton + Nicotinamide adenine dinucleotide phosphate - reduced <=> (3R)-3-Hydroxyacyl-[acyl-carrier protein] + Nicotinamide adenine dinucleotide phosphate | cytoplasm | 1.1.1.100 | HMPREF9999_RS05830 | -
enoyl-[acyl-carrier-protein] reductase (NADH) (n-C10:0) | proton + Nicotinamide adenine dinucleotide - reduced + trans-Dec-2-enoyl-[acyl-carrier protein] => Decanoyl-ACP (n-C10:0ACP) + Nicotinamide adenine dinucleotide | cytoplasm | 1.3.1.9 | HMPREF9999_RS06555 | -
3-oxoacyl-[acyl-carrier-protein] synthase (n-C12:0) | Decanoyl-ACP (n-C10:0ACP) + proton + Malonyl-[acyl-carrier protein] => 3-Oxododecanoyl-[acyl-carrier protein] + acyl carrier protein + Carbon dioxide | cytoplasm | 2.3.1.41 | HMPREF9999_RS04060 and HMPREF9999_RS04430 | -
3-oxoacyl-[acyl-carrier-protein] reductase (n-C12:0) | 3-Oxododecanoyl-[acyl-carrier protein] + proton + Nicotinamide adenine dinucleotide phosphate - reduced <=> (R)-3-Hydroxydodecanoyl-[acyl-carrier protein] + Nicotinamide adenine dinucleotide phosphate | cytoplasm | 1.1.1.100 | HMPREF9999_RS05830 | -
enoyl-[acyl-carrier-protein] reductase (NADH) (n-C12:0) | proton + Nicotinamide adenine dinucleotide - reduced + trans-Dodec-2-enoyl-[acyl-carrier protein] => Dodecanoyl-ACP (n-C12:0ACP) + Nicotinamide adenine dinucleotide | cytoplasm | 1.3.1.9 | HMPREF9999_RS06555 | -
3-oxoacyl-[acyl-carrier-protein] synthase (n-C14:0) | Dodecanoyl-ACP (n-C12:0ACP) + proton + Malonyl-[acyl-carrier protein] => 3-Oxotetradecanoyl-[acyl-carrier protein] + acyl carrier protein + Carbon dioxide | cytoplasm | 2.3.1.41 | HMPREF9999_RS04060 and HMPREF9999_RS04430 | -
3-oxoacyl-[acyl-carrier-protein] reductase (n-C14:0) | 3-Oxotetradecanoyl-[acyl-carrier protein] + proton + Nicotinamide adenine dinucleotide phosphate - reduced <=> (R)-3-Hydroxytetradecanoyl-[acyl-carrier protein] + Nicotinamide adenine dinucleotide phosphate | cytoplasm | 1.1.1.100 | HMPREF9999_RS05830 | -
enoyl-[acyl-carrier-protein] reductase (NADH) (n-C14:0) | proton + Nicotinamide adenine dinucleotide - reduced + trans-Tetradec-2-enoyl-[acyl-carrier protein] => Myristoyl-ACP (n-C14:0ACP) + Nicotinamide adenine dinucleotide | cytoplasm | 1.3.1.9 | HMPREF9999_RS06555 | -
3-oxoacyl-[acyl-carrier-protein] synthase (n-C16:0) | proton + Malonyl-[acyl-carrier protein] + Myristoyl-ACP (n-C14:0ACP) => 3-Oxohexadecanoyl-[acyl-carrier protein] + acyl carrier protein + Carbon dioxide | cytoplasm | 2.3.1.41 | HMPREF9999_RS04430 and HMPREF9999_RS04060 | -
3-oxoacyl-[acyl-carrier-protein] reductase (n-C16:0) | 3-Oxohexadecanoyl-[acyl-carrier protein] + proton + Nicotinamide adenine dinucleotide phosphate - reduced <=> R-3-hydroxypalmitoyl-[acyl-carrier protein] + Nicotinamide adenine dinucleotide phosphate | cytoplasm | 1.1.1.100 | HMPREF9999_RS05830 | -
enoyl-[acyl-carrier-protein] reductase (NADH) (n-C16:0) | proton + Nicotinamide adenine dinucleotide - reduced + trans-Hexadec-2-enoyl-[acyl-carrier protein] => Nicotinamide adenine dinucleotide + Palmitoyl-ACP (n-C16:0ACP) | cytoplasm | 1.3.1.9 | HMPREF9999_RS06555 | -
3-oxoacyl-[acyl-carrier-protein] synthase (n-C18:0) | proton + Malonyl-[acyl-carrier protein] + Palmitoyl-ACP (n-C16:0ACP) => 3-Oxooctadecanoyl-[acyl-carrier protein] + acyl carrier protein + Carbon dioxide | cytoplasm | 2.3.1.41 | HMPREF9999_RS04060 and HMPREF9999_RS04430 | -
3-oxoacyl-[acyl-carrier-protein] reductase (n-C18:0) | 3-Oxooctadecanoyl-[acyl-carrier protein] + proton + Nicotinamide adenine dinucleotide phosphate - reduced <=> (R)-3-Hydroxyoctadecanoyl-[acyl-carrier protein] + Nicotinamide adenine dinucleotide phosphate | cytoplasm | 1.1.1.100 | HMPREF9999_RS05830 | -
enoyl-[acyl-carrier-protein] reductase (NADH) (n-C18:0) | proton + Nicotinamide adenine dinucleotide - reduced + trans-octadec-2-enoyl-[acyl-carrier protein] => Nicotinamide adenine dinucleotide + Octadecanoyl-ACP (n-C18:0ACP) | cytoplasm | 1.3.1.9 | HMPREF9999_RS06555 | -
enoyl-[acyl-carrier-protein] reductase (NADH) (n-C4:0) | But-2-enoyl-[acyl-carrier protein] + proton + Nicotinamide adenine dinucleotide - reduced => Butyryl-ACP (n-C4:0ACP) + Nicotinamide adenine dinucleotide | cytoplasm | 1.3.1.9 | HMPREF9999_RS06555 | -
3-oxoacyl-[acyl-carrier-protein] synthase (n-C6:0) | Butyryl-ACP (n-C4:0ACP) + proton + Malonyl-[acyl-carrier protein] => 3-Oxohexanoyl-[acyl-carrier protein] + acyl carrier protein + Carbon dioxide | cytoplasm | 2.3.1.41 | HMPREF9999_RS04060 and HMPREF9999_RS04430 | -
3-oxoacyl-[acyl-carrier-protein] reductase (n-C6:0) | 3-Oxohexanoyl-[acyl-carrier protein] + proton + Nicotinamide adenine dinucleotide phosphate - reduced <=> (R)-3-Hydroxyhexanoyl-[acyl-carrier protein] + Nicotinamide adenine dinucleotide phosphate | cytoplasm | 1.1.1.100 | HMPREF9999_RS05830 | -
enoyl-[acyl-carrier-protein] reductase (NADH) (n-C6:0) | proton + Nicotinamide adenine dinucleotide - reduced + trans-Hex-2-enoyl-[acyl-carrier protein] => Hexanoyl-ACP (n-C6:0ACP) + Nicotinamide adenine dinucleotide | cytoplasm | 1.3.1.9 | HMPREF9999_RS06555 | -
3-oxoacyl-[acyl-carrier-protein] synthase (n-C8:0) | proton + Hexanoyl-ACP (n-C6:0ACP) + Malonyl-[acyl-carrier protein] => 3-Oxooctanoyl-[acyl-carrier protein] + acyl carrier protein + Carbon dioxide | cytoplasm | 2.3.1.41 | HMPREF9999_RS04060 and HMPREF9999_RS04430 | -
3-oxoacyl-[acyl-carrier-protein] reductase (n-C8:0) | 3-Oxooctanoyl-[acyl-carrier protein] + proton + Nicotinamide adenine dinucleotide phosphate - reduced <=> (R)-3-Hydroxyoctanoyl-[acyl-carrier protein] + Nicotinamide adenine dinucleotide phosphate | cytoplasm | 1.1.1.100 | HMPREF9999_RS05830 | -
enoyl-[acyl-carrier-protein] reductase (NADH) (n-C8:0) | proton + Nicotinamide adenine dinucleotide - reduced + trans-Oct-2-enoyl-[acyl-carrier protein] => Nicotinamide adenine dinucleotide + Octanoyl-ACP (n-C8:0ACP) | cytoplasm | 1.3.1.9 | HMPREF9999_RS06555 | -
3-oxoacyl-[acyl-carrier-protein] synthase (n-C10:0) | proton + Malonyl-[acyl-carrier protein] + Octanoyl-ACP (n-C8:0ACP) => 3-Oxodecanoyl-[acyl-carrier protein] + acyl carrier protein + Carbon dioxide | cytoplasm | 2.3.1.41 | HMPREF9999_RS04060 and HMPREF9999_RS04430 | -
3-oxoacyl-[acyl-carrier-protein] reductase (n-C10:0) | 3-Oxodecanoyl-[acyl-carrier protein] + proton + Nicotinamide adenine dinucleotide phosphate - reduced <=> (R)-3-Hydroxydecanoyl-[acyl-carrier protein] + Nicotinamide adenine dinucleotide phosphate | cytoplasm | 1.1.1.100 | HMPREF9999_RS05830 | -
glucosamine-1-phosphate N-acetyltransferase | Acetyl-CoA + D-Glucosamine 1-phosphate => N-Acetyl-D-glucosamine 1-phosphate + Coenzyme A + proton | cytoplasm | 2.3.1.157 | - | -
UDP-N-Acetylglucosamine Diphosphorylase | N-Acetyl-D-glucosamine 1-phosphate + proton + UTP => Diphosphate + UDP-N-acetyl-alpha-D-glucosamine(2-) | cytoplasm | 2.7.7.23 | - | -
UDP-N-acetylglucosamine-N-acetylmuramyl-(pentapeptide)pyrophosphoryl-undecaprenol N-acetylglucosamine transferase | UDP-N-acetyl-alpha-D-glucosamine(2-) + Undecaprenyl-diphospho-N-acetylmuramoyl-L-alanyl-D-glutamyl-meso-2,6-diaminopimeloyl-D-alanyl-D-alanine => proton + Undecaprenyl-diphospho-N-acetylmuramoyl-(N-acetylglucosamine)-L-ala-D-glu-meso-2,6-diaminopimeloyl-D-ala-D-ala + UDP | cytoplasm | 2.4.1.227 | HMPREF9999_RS04125 | -
Glucose-1-Phosphate Thymidylyltransferase | dTTP + D-Glucose 1-phosphate + proton => dTDP-glucose(2-) + Diphosphate | cytoplasm | 2.7.7.24 | HMPREF9999_RS00215 | -
DTDPglucose 4, 6-Dehydratase | dTDP-glucose(2-) => dTDP-4-dehydro-6-deoxy-alpha-D-glucose(2-) + Water | cytoplasm | 4.2.1.46 | HMPREF9999_RS00315 | -
DTDP-4-Dehydrorhamnose 3, 5-Epimerase | dTDP-4-dehydro-6-deoxy-alpha-D-glucose(2-) => dTDP-4-dehydro-6-deoxy-L-mannose(2-) | cytoplasm | 5.1.3.13 | HMPREF9999_RS00220 | -
Glutamine-Fructose-6-Phosphate Transaminase | D-Fructose 6-phosphate + L-glutamine => D-Glucosamine 6-phosphate + L-glutamate | cytoplasm | 2.6.1.16 | - | -
phosphoglucosamine mutase | D-Glucosamine 1-phosphate <=> D-Glucosamine 6-phosphate | cytoplasm | 5.4.2.10 | HMPREF9999_RS08755 | -
glutamate racemase | D-Glutamate <=> L-glutamate | cytoplasm | 5.1.1.3 | HMPREF9999_RS03255 | -
Mannose-1-Phosphate Guanylyltransferase (GDP) | GDP + proton + D-Mannose 1-phosphate => GDP-alpha-D-mannose(2-) + hydrogenphosphate | cytoplasm | 2.7.7.22 | HMPREF9999_RS00725 or HMPREF9999_RS08855 | -
UDP-N-acetylenolpyruvoylglucosamine reductase | proton + Nicotinamide adenine dinucleotide phosphate - reduced + UDP-N-acetyl-3-O-(1-carboxyvinyl)-D-glucosamine => Nicotinamide adenine dinucleotide phosphate + UDP-N-acetylmuramate | cytoplasm | 1.1.1.158 | HMPREF9999_RS05865 | -
UDP-N-acetylmuramoyl-L-alanine synthetase | L-alanine + ATP + UDP-N-acetylmuramate => ADP + proton + hydrogenphosphate + UDP-N-acetylmuramoyl-L-alanine | cytoplasm | 6.3.2.8 | HMPREF9999_RS04120 | -
UDP-N-acetylmuramoyl-L-alanyl-D-glutamate synthetase | ATP + D-Glutamate + UDP-N-acetylmuramoyl-L-alanine => ADP + proton + hydrogenphosphate + UDP-N-acetylmuramoyl-L-alanyl-D-glutamate | cytoplasm | 6.3.2.9 | HMPREF9999_RS03840 | -
UDP-N-acetylmuramoyl-L-alanyl-D-glutamyl-meso-2,6-diaminopimelate synthetase | meso-2,6-Diaminoheptanedioate + ATP + UDP-N-acetylmuramoyl-L-alanyl-D-glutamate => ADP + proton + hydrogenphosphate + UDP-N-acetylmuramoyl-L-alanyl-D-gamma-glutamyl-meso-2,6-diaminopimelate | cytoplasm | 6.3.2.13 | HMPREF9999_RS03850 | -
UDP-N-acetylmuramoyl-L-alanyl-D-glutamyl-meso-2,6-diaminopimeloyl-D-alanyl-D-alanine synthetase | D-Alanyl-D-alanine + ATP + UDP-N-acetylmuramoyl-L-alanyl-D-gamma-glutamyl-meso-2,6-diaminopimelate => ADP + proton + hydrogenphosphate + UDP-N-acetylmuramoyl-L-alanyl-D-glutamyl-meso-2,6-diaminopimeloyl-D-alanyl-D-alanine | cytoplasm | 6.3.2.15 | - | -
phospho-N-acetylmuramoyl-pentapeptide-transferase (meso-2,6-diaminopimelate) | Undecaprenyl phosphate + UDP-N-acetylmuramoyl-L-alanyl-D-glutamyl-meso-2,6-diaminopimeloyl-D-alanyl-D-alanine => Undecaprenyl-diphospho-N-acetylmuramoyl-L-alanyl-D-glutamyl-meso-2,6-diaminopimeloyl-D-alanyl-D-alanine + UMP | cytoplasm | 2.7.8.13 | HMPREF9999_RS03845 | -
undecaprenyl-diphosphatase | Water + Undecaprenyl diphosphate => proton + hydrogenphosphate + Undecaprenyl phosphate | cytoplasm | 3.6.1.27 | HMPREF9999_RS03415 | -

Genes: HMPREF9999_RS05830, HMPREF9999_RS04060, HMPREF9999_RS04430, HMPREF9999_RS06555, HMPREF9999_RS00215, HMPREF9999_RS03255, HMPREF9999_RS00725, HMPREF9999_RS08855, HMPREF9999_RS03845, HMPREF9999_RS08755, HMPREF9999_RS00220, HMPREF9999_RS00315, HMPREF9999_RS03850, HMPREF9999_RS04125, HMPREF9999_RS03840, HMPREF9999_RS04120, HMPREF9999_RS05865, HMPREF9999_RS03415

Subsystem: Cell Envelope Biosynthesis